D-ribose degradation in Salinibacillus kushneri

Class: Carbohydrate metabolism. Proteins placed by automatic annotation (unreviewed entries).

Sub-pathway: D-ribose 5-phosphate from beta-D-ribopyranose
Step 2 of 2: ribokinase (EC 2.7.1.15). Genes: rbsK (SAMN05421676_101353, A0A1H9Z051)
  D-ribose + ATP = D-ribose 5-phosphate + ADP + H(+) [RHEA:13697]
